EMBL GEMs Sphingobium yanoikuyae ATCC 51230: Folate Metabolism
Organism: Sphingobium yanoikuyae ATCC 51230
13 reactions and 12 genes.
The model file names no subsystems; reactions are grouped by the subsystem or pathway that their identifiers have in BiGG, VMH, KEGG or MetaCyc, so a group may be only a fragment of its pathway.

1. Alkaline phosphatase  Dihydroneopterin, EC 3.1.3.1
   2-Amino-4-hydroxy-6-(erythro-1,2,3-trihydroxypropyl)dihydropteridine triphosphate + 3 H2O → Dihydroneopterin + 2 H+ + 3 Phosphate  (cytosol)
   Genes: WP_004208231.1

2. Glycolaldehyde dehydrogenase, EC 1.2.1.21
   Glycolaldehyde + H2O + NAD+ → Glycolate + 2 H+ + NADH  (cytosol)
   Genes: WP_004206993.1 or WP_004211890.1 or WP_004212350.1

3. 2-amino-4-hydroxy-6-hydroxymethyldihydropteridine diphosphokinase
   ATP + 2 Amino 4 hydroxy 6 hydroxymethyl 7 8 dihydropteridine → AMP + H+ + 2 Amino 4 hydroxy 6 hydroxymethyl 7 8 dihydropteridine diphosphate  (cytosol)
   Genes: WP_004211966.1

4. Dihydropteroate synthase, EC 2.5.1.15
   4-Aminobenzoate + 2 Amino 4 hydroxy 6 hydroxymethyl 7 8 dihydropteridine diphosphate → Dihydropteroate + Diphosphate  (cytosol)
   Genes: WP_004208000.1 or WP_004211966.1

5. Methylenetetrahydrofolate dehydrogenase (NADP), EC 1.5.1.5
   5,10-Methylenetetrahydrofolate + NADP+ ⇌ 5,10-Methenyltetrahydrofolate + NADPH  (cytosol)
   Genes: WP_004208347.1

6. Methenyltetrahydrofolate cyclohydrolase, EC 3.5.4.9
   H2O + 5,10-Methenyltetrahydrofolate ⇌ 10-Formyltetrahydrofolate + H+  (cytosol)
   Genes: WP_004208347.1

7. Formyltetrahydrofolate deformylase, EC 3.5.1.10
   10-Formyltetrahydrofolate + H2O → Formate + H+ + 5,6,7,8-Tetrahydrofolate  (cytosol)
   Genes: WP_004212244.1

8. Tetrahydrofolate aminomethyltransferase, EC 2.1.2.10
   H2O + 5,10-Methenyltetrahydrofolate → 5-Formyltetrahydrofolate + H+  (cytosol)
   Genes: WP_004211988.1

9. Aminomethyltransferase, EC 2.1.2.10
   5-Formyltetrahydrofolate + H+ → H2O + 5,10-Methenyltetrahydrofolate  (cytosol)
   Genes: WP_004211706.1

10. 5,10-methylenetetrahydrofolate reductase (NADH), EC 1.5.1.20
   2 H+ + 5,10-Methylenetetrahydrofolate + NADH → 5-Methyltetrahydrofolate + NAD+  (cytosol)
   Genes: WP_004210491.1

11. 5,10-methylenetetrahydrofolate reductase (NADH), EC 1.5.1.20
   H+ + 5,10-Methylenetetrahydrofolate + NADH → 5-Methyltetrahydrofolate + NAD+  (cytosol)
   Genes: WP_004210491.1

12. Dihydrofolate reductase
   7,8-Dihydrofolate + NADP+ ⇌ NADPH + Folate  (cytosol)

13. Folate reductase, EC 1.5.1.3
   NADPH + Folate → 7,8-Dihydrofolate + NADP+  (cytosol)
   Genes: WP_004212367.1